A KEGG organism pathway
Organism: Staphylococcus simulans (Prokaryotes > Bacteria > Bacilli > Staphylococcus)
Genes are placed on KEGG's reference pathway by orthology. The organism may not use every step.

## Reactions
- 3-Oxohexanoyl-CoA <=> Butanoyl-CoA + Acetyl-CoA. Acetyl-CoA + Butanoyl-CoA <=> CoA + 3-Oxohexanoyl-CoA (R01177, EC 2.3.1.9). Catalysed by acetyl-CoA C-acetyltransferase: AL483_00400, AL483_11940.
- Acetoacetyl-CoA <=> Acetyl-CoA. 2 Acetyl-CoA <=> CoA + Acetoacetyl-CoA (R00238, EC 2.3.1.9). Catalysed by acetyl-CoA C-acetyltransferase: AL483_00400, AL483_11940.
- Primary alcohol <=> Aldehyde. Primary alcohol + NAD+ <=> Aldehyde + NADH + H+ (R00623, EC 1.1.1.1). Catalysed by acetaldehyde dehydrogenase / alcohol dehydrogenase: AL483_11645; alcohol dehydrogenase, propanol-preferring: AL483_10350.
- Aldehyde <=> Fatty acid. Aldehyde + NAD+ + H2O <=> Fatty acid + NADH + H+ (R00631, EC 1.2.1.3). Catalysed by aldehyde dehydrogenase (NAD+): AL483_01750, AL483_11865.

This pathway is Fatty acid degradation - Staphylococcus simulans.
KEGG pathway ssif00071
Class: Metabolism > Lipid metabolism
